Organism: Leptospira fletcheri. Proteins placed by automatic annotation (unreviewed entries).

Sub-pathway: UDP-alpha-D-glucuronate from UDP-alpha-D-glucose
Step 1 of 1: UDP-glucose 6-dehydrogenase (EC 1.1.1.22). Genes: EHO60_15230 (A0A4R9G4V9)
  UDP-alpha-D-glucose + 2 NAD(+) + H2O = UDP-alpha-D-glucuronate + 2 NADH + 3 H(+) [RHEA:23596]

Pathway: UDP-alpha-D-glucuronate biosynthesis (nucleotide-sugar biosynthesis) in Leptospira fletcheri.
